Path2Models BMID000000140914: Galactose metabolism
Organism: Xanthomonas albilineans (strain GPE PC73 / CFBP 7063)
24 reactions and 19 genes.
The model assigns no subsystems; reactions are grouped by the KEGG pathway of their KEGG reaction, so a group may be only a fragment of its pathway. Arrows are two-way because the pipeline did not curate directions.

reaction | equation | compartment | EC | gene rule | PMID
alpha-D-Glucose 1-phosphate 1,6-phosphomutase | alpha-D-glucose 6-phosphate(2-) <=> alpha-D-glucose 1-phosphate(2-) | intracellular | 5.4.2.10, 5.4.2.2, 5.4.2.5, 5.4.2.6, 5.4.2.8 | XALc_0375 or XALc_2692 or MetaCyc_GJN1_2684_MONOMER | -
UTP:alpha-D-glucose-1-phosphate uridylyltransferase | H(+) + diphosphate(3-) + UDP-D-glucose(2-) <=> H(+) + UTP (3-) + alpha-D-glucose 1-phosphate(2-) | intracellular | 2.7.7.9 | XALc_1596 or MetaCyc_GJN1_1593_MONOMER | -
UDP-glucose:alpha-D-galactose-1-phosphate uridylyltransferase | alpha-D-galactose 1-phosphate(2-) + UDP-D-glucose(2-) <=> alpha-D-glucose 1-phosphate(2-) + UDP-alpha-D-galactose | intracellular | 2.7.7.12 | - | -
UDP-glucose 4-epimerase | UDP-D-glucose(2-) <=> UDP-alpha-D-galactose | intracellular | 5.1.3.2 | MetaCyc_GJN1_2699_MONOMER | -
UDP-D-galactopyranose furanomutase | UDP-alpha-D-galactose <=> UDP-alpha-D-galactofuranose | intracellular | 5.4.99.9 | - | -
UTP:D-Tagatose 6-phosphate 1-phosphotransferase | 2 H(+) + D-tagatose 1,6-bisphosphate + UDP <=> UTP (3-) + D-tagatofuranose 6-phosphate(2-) | intracellular | 2.7.1.11 | XALc_0767 | -
ATP:D-tagatose-6-phosphate 1-phosphotransferase | H(+) + D-tagatose 1,6-bisphosphate + ADP <=> ATP + D-tagatofuranose 6-phosphate(2-) | intracellular | 2.7.1.11, 2.7.1.144, 2.7.1.145, 2.7.1.56 | XALc_0767 | -
CTP:D-Tagatose 6-phosphate 1-phosphotransferase | 2 H(+) + D-tagatose 1,6-bisphosphate + CDP <=> CTP(3-) + D-tagatofuranose 6-phosphate(2-) | intracellular | 2.7.1.11 | XALc_0767 | -
ITP:D-Tagatose 6-phosphate 1-phosphotransferase | 2 H(+) + D-tagatose 1,6-bisphosphate + IDP <=> ITP(3-) + D-tagatofuranose 6-phosphate(2-) | intracellular | 2.7.1.11 | XALc_0767 | -
ATP:alpha-D-glucose 6-phosphotransferase | H(+) + alpha-D-glucose 6-phosphate(2-) + ADP <=> ATP + alpha-D-glucose | intracellular | 2.7.1.1, 2.7.1.2 | XALc_1831 or XALc_2215 | -
alpha-D-Glucose 6-phosphate phosphohydrolase | H2O + alpha-D-glucose 6-phosphate(2-) <=> phosphate + alpha-D-glucose | intracellular | 3.1.3.9 | XALc_1831 or XALc_2215 | -
2-dehydro-3-deoxy-D-galactonate-6-phosphate D-glyceraldehyde-3-phosphate-lyase (pyruvate-forming) | pyruvate + D-glyceraldehyde 3-phosphate <=> 6-phosphonato-2-dehydro-3-deoxy-D-galactate(3-) | intracellular | 4.1.2.21 | XALc_1190 or MetaCyc_GJN1_1190_MONOMER | -
ATP:2-dehydro-3-deoxy-galactonokinase | H(+) + ADP + 6-phosphonato-2-dehydro-3-deoxy-D-galactate(3-) <=> 2-dehydro-3-deoxy-D-galactonate + ATP | intracellular | 2.7.1.58 | XALc_1187 or MetaCyc_GJN1_1187_MONOMER | -
D-Galactonate hydro-lyase | D-galactonate <=> 2-dehydro-3-deoxy-D-galactonate + H2O | intracellular | 4.2.1.6 | XALc_1189 or MetaCyc_GJN1_1189_MONOMER | -
Raffinose galactohydrolase | H2O + raffinose <=> sucrose + D-galactopyranose | intracellular | 3.2.1.22 | XALc_1947 | -
R03634 | raffinose + D-galactopyranose <=> stachyose + H2O | intracellular | 3.2.1.22 | XALc_1947 | -
R05549 | melibiose + D-galactopyranose <=> manninotriose + H2O | intracellular | 3.2.1.22 | XALc_1947 | -
Galactosylglycerol galactohydrolase | H2O + 3-beta-D-galactosyl-sn-glycerol <=> alditol + D-galactopyranose | intracellular | 3.2.1.22 | XALc_1947 | -
Epimelibiose galactohydrolase | H2O + Epimelibiose <=> D-mannopyranose + D-galactopyranose | intracellular | 3.2.1.22 | XALc_1947 | -
Melibiitol galactohydrolase | H2O + 1-O-β-D-glucopyranosyl-D-mannitol <=> D-glucitol + D-galactopyranose | intracellular | 3.2.1.22 | XALc_1947 | -
3-O-alpha-D-Galactosyl-1D-myo-inositol galactohydrolase | H2O + alpha-D-galactosyl-(1->3)-1D-myo-inositol <=> myo-inositol + D-galactopyranose | intracellular | 3.2.1.22 | XALc_1947 | -
Galactan galactohydrolase | H2O + galactan <=> galactan + D-galactopyranose | intracellular | 3.2.1.23 | XALc_2224 or XALc_2980 | -
melibiose galactohydrolase | melibiose + H2O <=> D-glucopyranose + D-galactopyranose | intracellular | 3.2.1.20, 3.2.1.22 | XALc_1947 | -
N-acetyl-D-galactosamine 6-phosphate amidohydrolase | H2O + N-acetyl-D-galactosamine 6-phosphate <=> acetate + D-galactosamine 6-phosphate | intracellular | 3.5.1.25 | MetaCyc_GJN1_840_MONOMER | -